Protein lipoylation via endogenous pathway in Bordetella genomosp. 8

Class: Protein modification. Proteins placed by automatic annotation (unreviewed entries).

Sub-pathway: protein N(6)-(lipoyl)lysine from octanoyl-[acyl-carrier-protein]
Step 1 of 2: lipoyl(octanoyl) transferase (EC 2.3.1.181). Genes: lipB (CAL12_26780, A0A1W6YTY5)
  octanoyl-[ACP] + L-lysyl-[protein] = N(6)-octanoyl-L-lysyl-[protein] + holo-[ACP] + H(+) [RHEA:17665]
Step 2 of 2: lipoyl synthase (EC 2.8.1.8). Genes: lipA (CAL12_26770, A0A1W6YUK9)
  [[Fe-S] cluster scaffold protein carrying a second [4Fe-4S](2+) cluster] + N(6)-octanoyl-L-lysyl-[protein] + 2 oxidized [2Fe-2S]-[ferredoxin] + 2 S-adenosyl-L-methionine + 4 H(+) = [[Fe-S] cluster scaffold protein] + N(6)-[(R)-dihydrolipoyl]-L-lysyl-[protein] + 4 Fe(3+) + 2 hydrogen sulfide + 2 5'-deoxyadenosine + 2 L-methionine + 2 reduced [2Fe-2S]-[ferredoxin] [RHEA:16585]
